Folate metabolism in Bacteroides uniformis str 3978 T3 i
Subsystem of AGORA2 Bacteroides uniformis str 3978 T3 i, a genome-scale metabolic model of Bacteroides uniformis str 3978 T3 i, version 2.01. It holds 25 reactions and 27 genes.

1. 4-amino-4-deoxychorismate synthase, EC 2.6.1.85
   chorismate + L-glutamine → 4-amino-4-deoxychorismate + L-glutamate  (cytosol)
   Genes: (M093_RS04745 or M093_RS08405) or M093_RS08405 or M093_RS17795

2. 4-aminobenzoate synthase, EC 4.1.3.38
   4-amino-4-deoxychorismate → 4-Aminobenzoate + proton + Pyruvate  (cytosol)
   Genes: M093_RS17800

3. dihydropteroate synthase, EC 2.5.1.15
   2-Amino-4-hydroxy-6-hydroxymethyl-7,8-dihydropteridine + 4-Aminobenzoate → Dihydropteroate + Water  (cytosol)
   Genes: M093_RS20075 or M093_RS19635 or M093_RS14850

4. dihydrofolate synthase, EC 6.3.2.12
   ATP + Dihydropteroate + L-glutamate → ADP + 7,8-Dihydrofolate + proton + hydrogenphosphate  (cytosol)
   Genes: M093_RS09760 and M093_RS09760

5. dihydrofolate reductase, EC 1.5.1.3
   7,8-Dihydrofolate + Nicotinamide adenine dinucleotide phosphate ⇌ Folate + Nicotinamide adenine dinucleotide phosphate - reduced  (cytosol)
   Genes: M093_RS11840

6. Dihydrofolate Reductase, EC 1.5.1.3
   7,8-Dihydrofolate + proton + Nicotinamide adenine dinucleotide phosphate - reduced ⇌ Nicotinamide adenine dinucleotide phosphate + 5,6,7,8-Tetrahydrofolate  (cytosol)
   Genes: M093_RS11840

7. TetrahydrofolateL-glutamate gamma-ligase (ADP-forming), EC 6.3.2.17
   ATP + L-glutamate + 5,6,7,8-Tetrahydrofolate → ADP + proton + hydrogenphosphate + Tetrahydrofolyl-[Glu](2)  (cytosol)
   Genes: M093_RS09760 and M093_RS09760

8. Formate-Tetrahydrofolate Ligase, EC 6.3.2.17
   ATP + Formate + 5,6,7,8-Tetrahydrofolate → 10-Formyltetrahydrofolate + ADP + hydrogenphosphate  (cytosol)
   Genes: M093_RS06930

9. Folylpolyglutamate Synthetase (10Fthf), EC 6.3.2.17
   10-Formyltetrahydrofolate + ATP + 4 L-glutamate → 10-formyltetrahydrofolate-[Glu](5) + ADP + 3 Water + proton + hydrogenphosphate  (cytosol)
   Genes: M093_RS09760 and M093_RS09760

10. formyltetrahydrofolate deformylase, EC 3.5.1.10
   10-Formyltetrahydrofolate + Water → Formate + proton + 5,6,7,8-Tetrahydrofolate  (cytosol)
   Genes: M093_RS09875

11. Glutamate formiminotransferase (EC 2.1.2.5) @ Glutamate formyltransferase
   5-Formiminotetrahydrofolate + L-glutamate ⇌ N-Formimidoyl-L-glutamate + proton + 5,6,7,8-Tetrahydrofolate  (cytosol)
   Genes: M093_RS18930

12. Methenyltetrahydrofolate Cyclohydrolase, EC 3.5.4.9
   Water + 5,10-Methenyltetrahydrofolate ⇌ 10-Formyltetrahydrofolate + proton  (cytosol)
   Genes: M093_RS06930 or (M093_RS10140 and M093_RS10140)

13. dihydropteroate synthase, EC 2.5.1.15
   2-Amino-4-hydroxy-6-hydroxymethyl-7,8-dihydropteridine diphosphate + 4-Aminobenzoate → Dihydropteroate + Diphosphate  (cytosol)
   Genes: M093_RS20075 or M093_RS19635 or M093_RS14850

14. alkaline phosphatase (Dihydroneopterin), EC 3.1.3.1
   7,8-dihydroneopterin 3-triphosphate(4-) + 3 Water → Dihydroneopterin + 2 proton + 3 hydrogenphosphate  (cytosol)
   Genes: M093_RS19685 or M093_RS20025 or M093_RS14800 or M093_RS11010 or M093_RS16555

15. dihydroneopterin aldolase, EC 4.1.2.25
   Dihydroneopterin → 2-Amino-4-hydroxy-6-hydroxymethyl-7,8-dihydropteridine + glycolaldehyde  (cytosol)
   Genes: M093_RS12195

16. 2-amino-4-hydroxy-6-hydroxymethyldihydropteridine diphosphokinase, EC 2.7.6.3
   2-Amino-4-hydroxy-6-hydroxymethyl-7,8-dihydropteridine + ATP → 2-Amino-4-hydroxy-6-hydroxymethyl-7,8-dihydropteridine diphosphate + AMP + proton  (cytosol)
   Genes: M093_RS06965 or M093_RS02035

17. Meso-diaminopimelate D-dehydrogenase, EC 1.4.1.16
   meso-2,6-Diaminoheptanedioate + Water + Nicotinamide adenine dinucleotide phosphate ⇌ proton + L-2-Amino-6-oxopimelate + Nicotinamide adenine dinucleotide phosphate - reduced + Ammonium  (cytosol)
   Genes: M093_RS11495

18. Formiminotetrahydrofolate Cyclodeaminase (Ec 4.3.1.4), EC 3.2.1.18
   5-Formiminotetrahydrofolate + 2 proton ⇌ 5,10-Methenyltetrahydrofolate + Ammonium  (cytosol)
   Genes: M093_RS18920

19. Methylenetetrahydrofolate Dehydrogenase (NADP), EC 1.5.1.5
   5,10-Methylenetetrahydrofolate + Nicotinamide adenine dinucleotide phosphate ⇌ 5,10-Methenyltetrahydrofolate + Nicotinamide adenine dinucleotide phosphate - reduced  (cytosol)
   Genes: M093_RS10140 and M093_RS10140

20. 5-Formethyltetrahydrofolate Cyclo-Ligase, EC 6.3.3.2
   5-formyltetrahydrofolate(2-) + ATP → ADP + 5,10-Methenyltetrahydrofolate + hydrogenphosphate  (cytosol)
   Genes: M093_RS19560 or M093_RS15635

21. methylenetetrahydrofolate reductase NADPH2, EC 1.5.1.20
   5-Methyltetrahydrofolate + Nicotinamide adenine dinucleotide phosphate ⇌ 2 proton + 5,10-Methylenetetrahydrofolate + Nicotinamide adenine dinucleotide phosphate - reduced  (cytosol)
   Genes: M093_RS18275

22. GTP 7, 8-8, 9-Dihydrolase, EC 3.5.4.16
   GTP + Water → Formamidopyrimidine nucleoside triphosphate  (cytosol)
   Genes: M093_RS16645

23. Formamidopyrimidine Nucleoside Triphosphate 7, 8-8, 9-Dihydrolase, EC 3.5.4.16
   Formamidopyrimidine nucleoside triphosphate + Water → 2,5-Diaminopyrimidine nucleoside triphosphate + Formate + proton  (cytosol)
   Genes: M093_RS16645

24. GTP 7, 8-8, 9-Dihydrolase, EC 3.5.4.16
   2,5-Diaminopyrimidine nucleoside triphosphate → 2,5-Diamino-6-(5-triphosphoryl-3,4-trihydroxy-2-oxopentyl)- amino-4-oxopyrimidine  (cytosol)
   Genes: M093_RS16645

25. 2-Amino-4-Hydroxy-6- (Erythro-1, 2, 3-Trihydroxypropyl) Dihydropteridine Triphosphate 7, 8-8, 9-Dihydrolase, EC 3.5.4.16
   7,8-dihydroneopterin 3-triphosphate(4-) + Water → 2,5-Diamino-6-(5-triphosphoryl-3,4-trihydroxy-2-oxopentyl)- amino-4-oxopyrimidine  (cytosol)
   Genes: M093_RS16645

Genes: M093_RS17800, M093_RS04745, M093_RS08405, M093_RS17795, M093_RS19685, M093_RS20025, M093_RS14800, M093_RS11010, M093_RS16555, M093_RS11495, M093_RS11840, M093_RS09760, M093_RS12195, M093_RS20075, M093_RS19635, M093_RS14850, M093_RS18920, M093_RS19560, M093_RS15635, M093_RS09875, M093_RS06930, M093_RS18930, M093_RS06965, M093_RS02035, M093_RS18275, M093_RS10140, M093_RS16645